# Biosynthesis of siderophore group nonribosomal peptides - Providencia zhijiangensis
KEGG pathway pzj01053
Organism: Providencia zhijiangensis (Prokaryotes > Bacteria > Enterobacteria > Providencia)
Genes are placed on KEGG's reference pathway by orthology. The organism may not use every step.
Only part of this genome's gene assignments is listed here.
Class: Metabolism > Metabolism of terpenoids and polyketides

Reactions
* Chorismate <=> Isochorismate (R01717, EC 5.4.4.2). Catalysed by menaquinone-specific isochorismate synthase: QS795_010580.
